Urate degradation in Phainopepla nitens

Class: Purine metabolism. Proteins placed by automatic annotation (unreviewed entries).

Sub-pathway: (S)-allantoin from urate
Step 1 of 3: factor independent urate hydroxylase (EC 1.7.3.3). Genes: Uox (PHANIT_R10148, A0A7L1TRD7)
  urate + O2 + H2O = 5-hydroxyisourate + H2O2 [RHEA:21368]
